One subsystem of Roseitalea-porphyridii (paromita98/RECONSTRUCTION-OF-GENOME-SCALE-METABOLIC-MODEL), a genome-scale metabolic model of Roseitalea porphyridii: 11 reactions and 3 genes.

1. 5alpha-Cholest-7-en-3beta-ol delta7-delta8-isomerase, EC 5.3.3.5
   Zymostenol → Lathosterol  (cytosol)

2. 5alpha-cholest-7-en-3beta-ol, NADH:oxygen 5-oxidoreductase, EC 1.14.19.20, 1.14.21.6
   H+ + O2 + NADH + Lathosterol → 2 H2O + NAD + Provitamin D3  (cytosol)
   Genes: NZ_CP036532_1_387360_388154

3. 5alpha-cholest-7-en-3beta-ol, NADPH:oxygen 5-oxidoreductase, EC 1.14.19.20, 1.14.21.6
   H+ + O2 + NADPH + Lathosterol → 2 H2O + NADP + Provitamin D3  (cytosol)
   Genes: NZ_CP036532_1_387360_388154

4. S-Adenosyl-L-methionine:zymosterol C-methyltransferase, EC 2.1.1.41
   S-Adenosyl-L-methionine + Zymosterol → H+ + S-Adenosyl-homocysteine + Fecosterol  (cytosol)
   Genes: NZ_CP036532_1_891456_890287

5. 4alpha-Methylcholesta-8-en-3beta-ol delta7-delta8-isomerase, EC 5.3.3.5
   4alpha-Methylcholesta-8-en-3beta-ol → Methostenol  (cytosol)

6. delta8,24-Cholestadien-3beta-ol delta7-delta8-isomerase, EC 5.3.3.5
   Zymosterol → 5alpha-Cholesta-7,24-dien-3beta-ol  (cytosol)

7. ergosterol:NADP+ Delta24(24(1))-oxidoreductase, EC 1.3.1.71
   H+ + NADPH + 5,7,22,24(28)-Ergostatetraenol → NADP + Ergosterol  (cytosol)
   Genes: NZ_CP036532_1_2059101_2060288

8. rxn07312, EC 2.1.1.41
   S-Adenosyl-L-methionine + Cycloartenol → H+ + S-Adenosyl-homocysteine + 24-Methylenecycloartanol  (cytosol)
   Genes: NZ_CP036532_1_891456_890287

9. rxn07315, EC 5.3.3.5
   4alpha-Methylfecosterol → 24-Methylene lophenol  (cytosol)

10. 5alpha-cholest-7-en-3beta-ol, NAD(P)H:oxygen 5-oxidoreductase, EC 1.14.19.20, 1.14.21.6
   NADP + Episterol ⇌ NADPH + 5,7,24(28)-Ergostatrienol  (cytosol)
   Genes: NZ_CP036532_1_387360_388154

11. 5alpha-cholest-7-en-3beta-ol, NAD(P)H:oxygen 5-oxidoreductase, EC 1.14.19.20, 1.14.21.6
   NADP + Episterol ⇌ H+ + NADPH + 5-Dehydroepisterol  (cytosol)
   Genes: NZ_CP036532_1_387360_388154

Genes: NZ_CP036532_1_387360_388154, NZ_CP036532_1_891456_890287, NZ_CP036532_1_2059101_2060288

Subsystem: ergosterol biosynthesis I